D-xylose degradation in Decorospora gaudefroyi

Class: Carbohydrate metabolism. Proteins placed by automatic annotation (unreviewed entries).

Other members. Genes: BDW02DRAFT_574973 (A0A6A5K281)
